Chorismate biosynthesis in Hyaloperonospora arabidopsidis Emoy2

Class: Metabolic intermediate biosynthesis. Proteins placed by automatic annotation (unreviewed entries).

Sub-pathway: chorismate from D-erythrose 4-phosphate and phosphoenolpyruvate
Step 1 of 7: 3-deoxy-7-phosphoheptulonate synthase (EC 2.5.1.54). Genes: HpaG810665 (M4BVX1)
  D-erythrose 4-phosphate + phosphoenolpyruvate + H2O = 7-phospho-2-dehydro-3-deoxy-D-arabino-heptonate + phosphate [RHEA:14717]
Step 6 of 7: 3-phosphoshikimate 1-carboxyvinyltransferase (EC 2.5.1.19); 3-dehydroquinate synthase (EC 4.2.3.4); 3-dehydroquinate dehydratase (EC 4.2.1.10); shikimate dehydrogenase (NADP(+)) (EC 1.1.1.25); shikimate kinase (EC 2.7.1.71). Genes: HpaG811645 (M4BYJ7)
  3-phosphoshikimate + phosphoenolpyruvate = 5-O-(1-carboxyvinyl)-3-phosphoshikimate + phosphate [RHEA:21256]
  7-phospho-2-dehydro-3-deoxy-D-arabino-heptonate = 3-dehydroquinate + phosphate [RHEA:21968]
  3-dehydroquinate = 3-dehydroshikimate + H2O [RHEA:21096]
  shikimate + NADP(+) = 3-dehydroshikimate + NADPH + H(+) [RHEA:17737]
  shikimate + ATP = 3-phosphoshikimate + ADP + H(+) [RHEA:13121]
Step 7 of 7: chorismate synthase (EC 4.2.3.5). Genes: HpaG804157 (M4BCZ1)
  5-O-(1-carboxyvinyl)-3-phosphoshikimate = chorismate + phosphate [RHEA:21020]
